Pathway: Endocytosis - Alexandromys fortis (reed vole)
KEGG pathway mfot04144
Organism: Alexandromys fortis (reed vole) (Eukaryotes > Animals > Mammals > Rodents)
The steps and any description are KEGG's general ones. This genome's genes are matched to them by orthology.
Class: Cellular Processes > Transport and catabolism

Interactions and regulation (reference wiring, genes placed by orthology):
* Key: -> activation, -| inhibition, => induced expression, =| repressed expression, --- binding, -+- dissociation, ..> indirect effect, -/- lost interaction, ... state change.
* Tgfbr1/Tgfbr2 phosphorylates Smad2/Smad3
* the complex of Sh3kbp1 + Sh3gl1 group (Sh3gl1, Sh3gl3, Sh3gl2, Sh3glb1, Sh3glb2, 126487611 [SH3GL]) + Cbl/Cblb/Cblc --- Egfr group (Egfr, Pdgfra, Fgfr2, Fgfr3, Fgfr4, Igf1r)
* the complex of Epn1/Epn3/Epn2 + Eps15l1/Eps15 --- Egfr group
* the complex of Clta/Cltb/Cltc + Ap2a1 group (Ap2a1, Ap2a2, Ap2b1, Ap2m1, Ap2s1) --- Ehd2
* Cbl group (Cbl, Cblb, Cblc, Nedd4, Nedd4l, Mdm2, Traf6, Rnf41, Itch, Smurf1, Smurf2, Wwp1) ubiquitinates Egfr group
* the complex of Ldlrap1 + Dab2 --- Ldlr
* The complex of Grk1 group (Grk1, Grk3, Grk2, Grk4, Grk6, Grk5) + Arrb1/Arrb2 phosphorylates Cxcr2 group (Cxcr2, Cxcr4, 126501117 [CCR5], 126489478 [CXCR1])
* Rhoa group (Rhoa, 126500660 [RHOA], 126508779 [RHOA], 126513781 [RHOA]) --- Il2ra/Il2rb/Il2rg
* Src phosphorylates Cav1/Cav2/Cav3
* Ehd3 --- Rbsn
* Rbsn --- Rab4a; Ehd1
* Rab4a --- Rufy2/Rufy1
* Ehd1 --- Rab11fip1/Rab11fip2/Rab11fip5
* Rab11fip1/Rab11fip2/Rab11fip5 --- Rab11a/Rab11b
* Vps45 --- Rbsn
* Chmp5/126493040 [CHMP5] --- Vps4b/Vps4a
* Vps4b/Vps4a --- Vta1
* Chmp7 --- Chmp4a/Chmp4b/Chmp4c
* Chmp4a/Chmp4b/Chmp4c --- Pdcd6ip
* Chmp1b group (Chmp1b, Chmp1a, 126492514 [CHMP1], 126512631 [CHMP1]) --- the complex of Vps4b/Vps4a + Vta1; Chmp2a/Chmp2b
* Hgs --- Stam2/Stam
* Mvb12a/Mvb12b --- Pdcd6ip

Genes:
* Pip5k1c (126489290): phosphatidylinositol 4-phosphate 5-kinase type-1 gamma isoform X1 [K00889; EC 2.7.1.68]
* Pip5k1a (126489992): phosphatidylinositol 4-phosphate 5-kinase type-1 alpha isoform X1 [K00889; EC 2.7.1.68]
* Pip5k1b (126511428): phosphatidylinositol 4-phosphate 5-kinase type-1 beta isoform X1 [K00889; EC 2.7.1.68]
* Grk1 (126498658): rhodopsin kinase GRK1 [K00909; EC 2.7.11.14]
* Grk3 (126488006): beta-adrenergic receptor kinase 2 isoform X1 [K00910; EC 2.7.11.15]
* Grk2 (126498509): beta-adrenergic receptor kinase 1 [K00910; EC 2.7.11.15]
* Pld1 (126501433): phospholipase D1 [K01115; EC 3.1.4.4]
* Pld2 (126514028): phospholipase D2 isoform X1 [K01115; EC 3.1.4.4]
* Dnm1 (126509470): dynamin-1 isoform X1 [K01528; EC 3.6.5.5]
* Dnm3 (126511308): dynamin-3 isoform X1 [K01528; EC 3.6.5.5]
* Hras (126498807): GTPase HRas [K02833]
* Traf6 (126504640): TNF receptor-associated factor 6 [K03175; EC 2.3.2.27]
* 126494897: heat shock 70 kDa protein 1A [K03283]
* Hspa1l (126494898): heat shock 70 kDa protein 1-like [K03283]
* 126495372: heat shock 70 kDa protein 1A [K03283]
* 126495373: heat shock 70 kDa protein 1A [K03283]
* Hspa8 (126495911): heat shock cognate 71 kDa protein [K03283]
* 126502327: heat shock cognate 71 kDa protein-like [K03283]
* Hspa6 (126511180): LOW QUALITY PROTEIN: heat shock 70 kDa protein 6 [K03283]
* 126489478: C-X-C chemokine receptor type 1-like [K04175]
* 126501117: C-C chemokine receptor type 5-like [K04180]
* Cxcr4 (126505129): C-X-C chemokine receptor type 4 [K04189]
* Pard3 (126504718): partitioning defective 3 homolog isoform X1 [K04237]
* Egfr (126500934): epidermal growth factor receptor isoform X1 [K04361; EC 2.7.10.1]
* Pdgfra (126506425): platelet-derived growth factor receptor alpha [K04363; EC 2.7.10.1]
* Tgfbr2 (126491130): TGF-beta receptor type-2 isoform X1 [K04388; EC 2.7.11.30]
* Cdc42 (126508149): cell division control protein 42 homolog isoform X1 [K04393]
* Arrb1 (126508973): beta-arrestin-1 isoform X1 [K04439]
* Arrb2 (126514030): beta-arrestin-2 isoform X1 [K04439]
* Smad2 (126507311): mothers against decapentaplegic homolog 2 [K04500]
* Rhoa (126499773): transforming protein RhoA [K04513]
* 126500660: transforming protein RhoA isoform X1 [K04513]
* 126508779: transforming protein RhoA-like [K04513]
* 126513781: transforming protein RhoA-like isoform X1 [K04513]
* Clta (126509928): clathrin light chain A [K04644]
* Cltb (126502634): clathrin light chain B isoform X1 [K04645]
* Cltc (126486973): clathrin heavy chain 1 isoform X1 [K04646]
* Tgfbr1 (126509812): TGF-beta receptor type-1 isoform X1 [K04674; EC 2.7.11.30]
* Smurf1 (126489821): E3 ubiquitin-protein ligase SMURF1 isoform X1 [K04678; EC 2.3.2.26]
* Smurf2 (126514971): E3 ubiquitin-protein ligase SMURF2 [K04678; EC 2.3.2.26]
* Stam2 (126500224): signal transducing adapter molecule 2 [K04705]
* Stam (126503209): signal transducing adapter molecule 1 isoform X1 [K04705]
* Cbl (126487354): E3 ubiquitin-protein ligase CBL [K04707; EC 2.3.2.27]
* Cxcr2 (126489498): C-X-C chemokine receptor type 2 [K05050]
* Il2ra (126506730): interleukin-2 receptor subunit alpha [K05068]
* Il2rb (126515825): interleukin-2 receptor subunit beta [K05069]
* Il2rg (126487061): cytokine receptor common subunit gamma isoform X1 [K05070]
* Igf1r (126505922): insulin-like growth factor 1 receptor [K05087; EC 2.7.10.1]
* Fgfr2 (126515859): fibroblast growth factor receptor 2 isoform X1 [K05093; EC 2.7.10.1]
* Fgfr3 (126500888): fibroblast growth factor receptor 3 isoform X1 [K05094; EC 2.7.10.1]
* Fgfr4 (126502783): fibroblast growth factor receptor 4 isoform X1 [K05095; EC 2.7.10.1]
* Itch (126506974): E3 ubiquitin-protein ligase Itchy homolog [K05632; EC 2.3.2.26]
* Wwp1 (126486751): NEDD4-like E3 ubiquitin-protein ligase WWP1 isoform X1 [K05633; EC 2.3.2.26]
* Src (126507045): proto-oncogene tyrosine-protein kinase Src [K05704; EC 2.7.10.2]
* Git1 (126492302): ARF GTPase-activating protein GIT1 isoform X1 [K05737]
* 126488562: actin-related protein 2/3 complex subunit 5-like [K05754]
* Arpc5l (126490149): actin-related protein 2/3 complex subunit 5-like protein [K05754]
* Arpc5 (126497376): actin-related protein 2/3 complex subunit 5 [K05754]
* Arpc4 (126505461): actin-related protein 2/3 complex subunit 4 isoform X1 [K05755]
* 126507986: actin-related protein 2/3 complex subunit 3-like [K05756]
* Arpc3 (126511635): actin-related protein 2/3 complex subunit 3 [K05756]
* Arpc1b (126489818): actin-related protein 2/3 complex subunit 1B isoform X1 [K05757]
* Arpc1a (126489828): actin-related protein 2/3 complex subunit 1A [K05757]
* 126496113: actin-related protein 2/3 complex subunit 1B-like [K05757]
* 126503629: actin-related protein 2/3 complex subunit 1B-like [K05757]
* Arpc2 (126492927): actin-related protein 2/3 complex subunit 2 isoform X1 [K05758]
* Prkci (126492706): protein kinase C iota type [K06069; EC 2.7.11.13]
* Pard6b (126487410): LOW QUALITY PROTEIN: partitioning defective 6 homolog beta [K06093]
* Pard6a (126502444): partitioning defective 6 homolog alpha isoform X1 [K06093]
* Pard6g (126515399): partitioning defective 6 homolog gamma isoform X1 [K06093]
* Cav1 (126503968): caveolin-1 [K06278]
* Tfrc (126512208): transferrin receptor protein 1 [K06503]
* Igf2r (126497712): cation-independent mannose-6-phosphate receptor [K06564]
* Mdm2 (126515657): E3 ubiquitin-protein ligase Mdm2 isoform X1 [K06643; EC 2.3.2.27]
* 126494243: patr class I histocompatibility antigen, CH28 alpha chain-like [K06751]
* 126494244: class I histocompatibility antigen, B alpha chain-like [K06751]
* 126494248: patr class I histocompatibility antigen, A-126 alpha chain-like [K06751]
* 126494250: class I histocompatibility antigen, Gogo-B*0102 alpha chain-like [K06751]
* 126494251: saoe class I histocompatibility antigen, A alpha chain-like [K06751]
* 126494252: saoe class I histocompatibility antigen, A alpha chain-like [K06751]
* 126494272: H-2 class I histocompatibility antigen, Q10 alpha chain-like isoform X1 [K06751]
* 126494405: H-2 class I histocompatibility antigen, D-37 alpha chain-like isoform X1 [K06751]
* 126494874: H-2 class I histocompatibility antigen, Q10 alpha chain-like isoform X1 [K06751]
* 126495552: H-2 class I histocompatibility antigen, Q10 alpha chain-like isoform X1 [K06751]
* 126495553: H-2 class I histocompatibility antigen, D-37 alpha chain-like [K06751]
* 126495556: H-2 class I histocompatibility antigen, D-37 alpha chain-like isoform X1 [K06751]
* 126495655: H-2 class I histocompatibility antigen, Q10 alpha chain-like isoform X1 [K06751]
* 126495669: patr class I histocompatibility antigen, A-2 alpha chain-like [K06751]
* 126495676: H-2 class I histocompatibility antigen, L-D alpha chain-like [K06751]
* 126495678: H-2 class I histocompatibility antigen, Q10 alpha chain-like [K06751]
* 126495861: RT1 class I histocompatibility antigen, AA alpha chain-like isoform X1 [K06751]
* 126495862: H-2 class I histocompatibility antigen, L-D alpha chain-like [K06751]
* 126495896: H-2 class I histocompatibility antigen, alpha chain-like isoform X1 [K06751]
* 126495897: H-2 class I histocompatibility antigen, Q10 alpha chain-like isoform X1 [K06751]
* 126496142: H-2 class I histocompatibility antigen, Q10 alpha chain-like [K06751]
* 126496283: H-2 class I histocompatibility antigen, alpha chain-like [K06751]
* 126499744: H-2 class I histocompatibility antigen, Q10 alpha chain-like [K06751]
* Rab35 (126511674): ras-related protein Rab-35 isoform X1 [K07876]
* Rab4a (126504593): ras-related protein Rab-4A [K07879]
* Rab5a (126515452): ras-related protein Rab-5A [K07887]
* Rab5b (126491996): ras-related protein Rab-5B [K07888]
* 126494831: LOW QUALITY PROTEIN: ras-related protein Rab-5C-like [K07889]
* Rab5c (126510313): ras-related protein Rab-5C [K07889]
* Rab22a (126508057): ras-related protein Rab-22A isoform X1 [K07891]
* Rab31 (126508329): ras-related protein Rab-31 [K07891]
* Rab7a (126515618): ras-related protein Rab-7a [K07897; EC 3.6.5.2]
* Rab8a (126492230): ras-related protein Rab-8A [K07901]
* Rab10 (126490713): ras-related protein Rab-10 [K07903]
* Rab11a (126507426): ras-related protein Rab-11A [K07904]
* Rab11b (126494055): ras-related protein Rab-11B [K07905]
* 126487547: ADP-ribosylation factor 2 [K07937]
* 126512719: ADP-ribosylation factor 3-like [K07937]
* Arf1 (126514591): ADP-ribosylation factor 1 [K07937]
* Arf3 (126493765): ADP-ribosylation factor 3 [K07938]
* Arf4 (126511216): ADP-ribosylation factor 4 [K07939]
* Arf5 (126501143): ADP-ribosylation factor 5 [K07940]
* Arf6 (126508417): ADP-ribosylation factor 6 [K07941]
* Grk4 (126500758): G protein-coupled receptor kinase 4 isoform X1 [K08291; EC 2.7.11.16]
* Grk6 (126502745): G protein-coupled receptor kinase 6 isoform X1 [K08291; EC 2.7.11.16]
* Grk5 (126505573): G protein-coupled receptor kinase 5 isoform X1 [K08291; EC 2.7.11.16]
* Dnajc6 (126497896): putative tyrosine-protein phosphatase auxilin isoform X1 [K09526]
* Pml (126507457): protein PML isoform X1 [K10054; EC 2.3.2.-]
* Capza3 (126497271): F-actin-capping protein subunit alpha-3 [K10364]
* Capza2 (126503941): F-actin-capping protein subunit alpha-2 [K10364]
* Capza1 (126510804): F-actin-capping protein subunit alpha-1 [K10364]
* Capzb (126508079): F-actin-capping protein subunit beta isoform X1 [K10365]
* Kif5c (126500212): kinesin heavy chain [K10396; EC 5.6.1.3]
* Kif5b (126507793): kinesin-1 heavy chain isoform X1 [K10396; EC 5.6.1.3]
* Kif5a (126514798): kinesin heavy chain isoform X1 [K10396; EC 5.6.1.3]
* Nedd4 (126490568): LOW QUALITY PROTEIN: E3 ubiquitin-protein ligase NEDD4 [K10591; EC 2.3.2.26]
* 126487611: LOW QUALITY PROTEIN: endophilin-A2-like [K11247]
* Sh3gl1 (126490346): endophilin-A2 isoform X1 [K11247]
* Sh3gl3 (126508659): endophilin-A3 isoform X1 [K11247]
* Sh3gl2 (126510755): endophilin-A1 [K11247]
* Sh3glb1 (126512394): endophilin-B1 isoform X1 [K11248]
* Ap2a1 (126488128): AP-2 complex subunit alpha-1 isoform X1 [K11824]
* Ap2a2 (126498245): AP-2 complex subunit alpha-2 isoform X1 [K11824]
* Ap2b1 (126494811): AP-2 complex subunit beta isoform X1 [K11825]
* Ap2m1 (126504200): AP-2 complex subunit mu [K11826]
* Ap2s1 (126493338): AP-2 complex subunit sigma [K11827]
* Usp8 (126496155): ubiquitin carboxyl-terminal hydrolase 8 [K11839; EC 3.4.19.12]
* 126488557: STAM-binding protein-like isoform X1 [K11866; EC 3.4.19.12]
* Stambp (126515310): STAM-binding protein [K11866; EC 3.4.19.12]
* Rnf41 (126492075): E3 ubiquitin-protein ligase NRDP1 isoform X1 [K11981; EC 2.3.2.27]
* Hgs (126500415): hepatocyte growth factor-regulated tyrosine kinase substrate isoform X1 [K12182]
* Tsg101 (126493724): tumor susceptibility gene 101 protein [K12183]
* Vps28 (126503331): vacuolar protein sorting-associated protein 28 homolog isoform X1 [K12184]
* Vps37d (126492741): vacuolar protein sorting-associated protein 37D isoform X1 [K12185]
* Vps37c (126498546): vacuolar protein sorting-associated protein 37C isoform X1 [K12185]
* Vps37b (126504293): vacuolar protein sorting-associated protein 37B [K12185]
* Vps37a (126504847): vacuolar protein sorting-associated protein 37A isoform X1 [K12185]
* Mvb12a (126491838): multivesicular body subunit 12A [K12186]
* Mvb12b (126513390): multivesicular body subunit 12B isoform X1 [K12186]
* Snf8 (126510241): vacuolar-sorting protein SNF8 isoform X1 [K12188]
* Vps25 (126510140): vacuolar protein-sorting-associated protein 25 [K12189]
* Vps36 (126498627): vacuolar protein-sorting-associated protein 36 [K12190]
* Chmp2a (126493823): charged multivesicular body protein 2a [K12191]
* Chmp2b (126505611): charged multivesicular body protein 2b [K12192]
* Chmp3 (126491031): charged multivesicular body protein 3 [K12193]
* Chmp4a (126490867): LOW QUALITY PROTEIN: charged multivesicular body protein 4a [K12194]
* Chmp4b (126507055): charged multivesicular body protein 4b [K12194]
* 126490069: charged multivesicular body protein 6 [K12195]
* Chmp6 (126500519): charged multivesicular body protein 6 isoform X1 [K12195]
* Vps4b (126487100): vacuolar protein sorting-associated protein 4B [K12196]
* Vps4a (126502638): vacuolar protein sorting-associated protein 4A [K12196]
* 126492514: charged multivesicular body protein 1b-2 isoform X1 [K12197]
* Chmp1b (126511052): charged multivesicular body protein 1b [K12197]
* 126512631: charged multivesicular body protein 1a-like [K12197]
* Chmp1a (126515531): charged multivesicular body protein 1a [K12197]
* 126493040: charged multivesicular body protein 5-like [K12198]
* Chmp5 (126509869): charged multivesicular body protein 5 [K12198]
* Vta1 (126488631): vacuolar protein sorting-associated protein VTA1 homolog isoform X1 [K12199]
* Pdcd6ip (126499936): programmed cell death 6-interacting protein [K12200]
* Ehd2 (126493329): EH domain-containing protein 2 [K12469]
* Sh3kbp1 (126515027): SH3 domain-containing kinase-binding protein 1 isoform X1 [K12470]
* Epn1 (126493671): epsin-1 isoform X1 [K12471]
* Epn3 (126510431): epsin-3 isoform X1 [K12471]
* Epn2 (126514667): epsin-2 isoform X1 [K12471]
* Eps15l1 (126492204): epidermal growth factor receptor substrate 15-like 1 isoform X1 [K12472]
* Eps15 (126497912): epidermal growth factor receptor substrate 15 isoform X1 [K12472]
* Ldlr (126490519): low-density lipoprotein receptor [K12473]
* Ldlrap1 (126508078): low density lipoprotein receptor adapter protein 1 isoform X1 [K12474]
* Dab2 (126499664): disabled homolog 2 isoform X1 [K12475]
* Ehd3 (126514234): EH domain-containing protein 3 [K12476]
* Ehd4 (126496685): EH domain-containing protein 4 [K12477]
* Eea1 (126497447): early endosome antigen 1 isoform X1 [K12478]
* Vps45 (126489976): vacuolar protein sorting-associated protein 45 [K12479]
* Rabep1 (126513963): rab GTPase-binding effector protein 1 isoform X1 [K12480]
* Rbsn (126512499): rabenosyn-5 [K12481]
* Rufy2 (126502401): RUN and FYVE domain-containing protein 2 [K12482]
* Rufy1 (126511376): RUN and FYVE domain-containing protein 1 [K12482]
* Ehd1 (126498240): EH domain-containing protein 1 [K12483]
* Rab11fip1 (126504432): rab11 family-interacting protein 1 isoform X1 [K12484]
* Rab11fip2 (126505600): rab11 family-interacting protein 2 isoform X1 [K12484]
* Rab11fip5 (126515351): rab11 family-interacting protein 5 isoform X1 [K12484]
* Rab11fip3 (126492065): rab11 family-interacting protein 3 isoform X1 [K12485]
* Rab11fip4 (126492329): rab11 family-interacting protein 4 isoform X1 [K12485]
* Smap1 (126496972): stromal membrane-associated protein 1 isoform X1 [K12486]
* Smap2 (126513127): stromal membrane-associated protein 2 [K12486]
* Git2 (126488019): ARF GTPase-activating protein GIT2 isoform X1 [K12487]
* Asap2 (126501304): arf-GAP with SH3 domain, ANK repeat and PH domain-containing protein 2 [K12488]
* Asap1 (126503595): arf-GAP with SH3 domain, ANK repeat and PH domain-containing protein 1 isoform X1 [K12488]
* Asap3 (126509475): arf-GAP with SH3 domain, ANK repeat and PH domain-containing protein 3 isoform X1 [K12488]
* Acap3 (126493177): arf-GAP with coiled-coil, ANK repeat and PH domain-containing protein 3 isoform X1 [K12489]
* Acap2 (126512185): arf-GAP with coiled-coil, ANK repeat and PH domain-containing protein 2 isoform X1 [K12489]
* Acap1 (126514140): arf-GAP with coiled-coil, ANK repeat and PH domain-containing protein 1 [K12489]
* Arap3 (126491950): arf-GAP with Rho-GAP domain, ANK repeat and PH domain-containing protein 3 isoform X1 [K12490]
* Agap3 (126489415): arf-GAP with GTPase, ANK repeat and PH domain-containing protein 3 isoform X1 [K12491]
* Agap1 (126514300): arf-GAP with GTPase, ANK repeat and PH domain-containing protein 1 isoform X1 [K12491]
* Arfgap1 (126508073): ADP-ribosylation factor GTPase-activating protein 1 isoform X1 [K12492]
* Arfgap2 (126489802): ADP-ribosylation factor GTPase-activating protein 2 isoform X1 [K12493]
* Arfgap3 (126492945): ADP-ribosylation factor GTPase-activating protein 3 isoform X1 [K12493]
* Psd2 (126497160): PH and SEC7 domain-containing protein 2 isoform X1 [K12494]
* Psd4 (126500251): LOW QUALITY PROTEIN: PH and SEC7 domain-containing protein 4 [K12494]
* Psd (126505326): PH and SEC7 domain-containing protein 1 [K12494]
* Psd3 (126513758): PH and SEC7 domain-containing protein 3 isoform X1 [K12494]
* Iqsec2 (126494032): IQ motif and SEC7 domain-containing protein 2 isoform X1 [K12495]
* Iqsec1 (126512522): IQ motif and SEC7 domain-containing protein 1 isoform X1 [K12495]
* Iqsec3 (126514876): IQ motif and SEC7 domain-containing protein 3 isoform X1 [K12495]
* Bin1 (126497097): myc box-dependent-interacting protein 1 isoform X1 [K12562]
* Amph (126501533): amphiphysin isoform X1 [K12562]
* Cav2 (126503970): caveolin-2 isoform X1 [K12958]
* Cav3 (126505543): caveolin-3 [K12959]
* Nedd4l (126511101): E3 ubiquitin-protein ligase NEDD4-like isoform X1 [K13305; EC 2.3.2.26]
* 126488842: folate receptor alpha [K13649]
* Pip5kl1 (126509412): phosphatidylinositol 4-phosphate 5-kinase-like protein 1 isoform X1 [K13712; EC 2.7.1.68]
* Chmp7 (126488396): charged multivesicular body protein 7 [K15053]
* 126495976: actin-related protein 2-like [K17260]
* Agap2 (126514786): arf-GAP with GTPase, ANK repeat and PH domain-containing protein 2 isoform X1 [K17848]
* Snx1 (126490770): sorting nexin-1 isoform X1 [K17917]
* Snx2 (126506027): sorting nexin-2 isoform X1 [K17917]
* Snx12 (126487072): sorting nexin-12 [K17918]
* Snx3 (126487605): sorting nexin-3 [K17918]
* Snx4 (126512186): sorting nexin-4 isoform X1 [K17919]
* Snx32 (126498861): sorting nexin-32 isoform X1 [K17920]
* Snx6 (126499572): sorting nexin-6 [K17920]
* Snx5 (126512033): sorting nexin-5 [K17920]
* Arap1 (126488844): arf-GAP with Rho-GAP domain, ANK repeat and PH domain-containing protein 1 isoform X1 [K18439]
* Arap2 (126506560): arf-GAP with Rho-GAP domain, ANK repeat and PH domain-containing protein 2 isoform X1 [K18440]
* Cyth2 (126488148): cytohesin-2 [K18441]
* Cyth3 (126489817): cytohesin-3 isoform X1 [K18441]
* Cyth1 (126500427): cytohesin-1 isoform X1 [K18441]
* Cyth4 (126515805): cytohesin-4 isoform X1 [K18441]
* Arfgef1 (126501387): brefeldin A-inhibited guanine nucleotide-exchange protein 1 isoform X1 [K18442]
* Arfgef2 (126507005): brefeldin A-inhibited guanine nucleotide-exchange protein 2 isoform X1 [K18442]
* Gbf1 (126505262): Golgi-specific brefeldin A-resistance guanine nucleotide exchange factor 1 isoform X1 [K18443]
* Washc1 (126508324): WASH complex subunit 1 [K18461]
* Washc2c (126505485): WASH complex subunit 2C isoform X1 [K18462]
* Washc3 (126503811): WASH complex subunit 3 isoform X1 [K18463]
* Washc5 (126503575): WASH complex subunit 5 isoform X1 [K18464]
* Washc4 (126503713): WASH complex subunit 4 [K18465]
* Vps26a (126500665): vacuolar protein sorting-associated protein 26A isoform X1 [K18466]
* Vps26b (126512356): vacuolar protein sorting-associated protein 26B isoform X1 [K18466]
* Vps29 (126511634): vacuolar protein sorting-associated protein 29 [K18467]
* Vps35 (126487708): vacuolar protein sorting-associated protein 35 isoform X1 [K18468]
* Actr3b (126489447): actin-related protein 3B isoform X1 [K18584]
* Actr3 (126513210): actin-related protein 3 [K18584]
* Prkcz (126508139): protein kinase C zeta type isoform X1 [K18952; EC 2.7.11.13]
* Spart (126487463): spartin [K19366]
* Spg21 (126507491): maspardin [K19367]
* Zfyve27 (126505109): protrudin [K19368]
* Wipf1 (126488937): WAS\/WASL-interacting protein family member 1 [K19475]
* Wipf3 (126509562): WAS\/WASL-interacting protein family member 3 isoform X1 [K19475]
* Wipf2 (126510187): WAS\/WASL-interacting protein family member 2 [K19475]
* Ist1 (126502493): vacuolar protein sorting-associated protein IST1 [K19476]
* Sh3glb2 (126509236): endophilin-B2 isoform X1 [K21269]
* Cblb (126514504): E3 ubiquitin-protein ligase CBL-B isoform X1 [K22517; EC 2.3.2.27]
* Cblc (126490978): E3 ubiquitin-protein ligase CBL-C isoform X1 [K22518; EC 2.3.2.27]
* Dnm2 (126490532): dynamin-2 [K23484; EC 3.6.5.5]
* Smad3 (126507403): mothers against decapentaplegic homolog 3 isoform X1 [K23605]
* Wasl (126503931): actin nucleation-promoting factor WASL [K23612]
* Chmp4c (126513362): charged multivesicular body protein 4c [K24782]
